Carbon fixation pathways in prokaryotes - Variovorax boronicumulans
KEGG pathway vbo00720
Organism: Variovorax boronicumulans (Prokaryotes > Bacteria > Betaproteobacteria > Variovorax)
Genes are placed on KEGG's reference pathway by orthology. The organism may not use every step.
Class: Metabolism > Energy metabolism

Carbon fixation is an important pathway for autotrophs living in various environments. Plants and cyanobacteria fix CO2 as organic compounds using solar energy mainly by the reductive pentose phosphate cycle (also called Calvin cycle, Calvin-Benson cycle, or Calvin-Benson-Bassham cycle). There are, at least, five additional carbon fixation pathways known to exist in autotrophic bacteria and archaea, which differ in reducing compounds, energy source, and oxygen sensitivity of enzymes. (i) The reductive citric acid cycle (Arnon-Buchanan cycle) is found in microaerophiles and anaerobes, such as green sulfur bacteria. In one complete turn of this cycle, four molecules of CO2 are fixed by the enzymes that are sensitive to oxygen, resulting in the production of one molecule of oxaloacetate, which is itself an intermediate of the cycle. (ii) The reductive acetyl-CoA pathway (Wood-Ljungdahl pathway) is found in strictly anaerobic bacteria and archaea (Proteobacteria, Planctomycetes, Spirochaetes, and Euryarchaeota), some of which are methane-forming. A bifunctional enzyme, carbon monoxide dehydrogenase/acetyl-CoA synthase, catalyzes the reactions from CO2 to CO and from CO2 to a methyl group, and then to generate acetyl-CoA. (iii) The 3-hydroxypropionate bicycle is found in some green non-sulphur bacteria of the family Chloroflexaceae. In one complete turn of this bicycle, three molecules of bicarbonate are converted into one molecule of pyruvate. In addition, this bicycle provides the secondary benefit of useful intermediates for biosynthesis: acetyl-CoA, glyoxylate, and succinyl-CoA. (iv) The hydroxypropionate-hydroxybutyrate cycle is found in aerobic Crenarchaeota, Acidianus, Metallosphaera, and Sulfolobales. Some of the intermediates and the carboxylation reactions are the same as in the 3-hydroxypropionate bicycle. One complete turn of this cycle generates two molecules of acetyl-CoA, one of which is reutilized in the the cycle and the other is removed for cell material biosynthesis. (v) The dicarboxylate-hydroxybutyrate cycle was named after its intermediates: succinate (a kind of dicarboxylate) and hydroxybutyrate. This cycle has been found only in Ignicoccus hospitals, a strictly anaerobic hyperthermophilic archaea. Recent genome study suggests that this cycle may exist in Desulfurococcales (to which Ignicoccus belongs) and Thermoproteales (a taxon close to the origin of archaea). The first half of the cycle, from acetyl-CoA to succinate-CoA, corresponds to the reductive citric acid cycle and the latter half of the cycle, from succinate-CoA to two molecules of acetyl-CoA, corresponds to the hydroxypropionate-hydroxybutyrate cycle.

## Reductive citrate cycle (Arnon-Buchanan cycle) (module M00173, partly present)
1) Acetyl-CoA => Pyruvate. Reaction R01196 or R10866. No gene is listed for this step.
2) Pyruvate => Phosphoenolpyruvate. ATP + Pyruvate + H2O <=> AMP + Phosphoenolpyruvate + Orthophosphate (R00199, EC 2.7.9.2). Catalysed by pyruvate, water dikinase: CKY39_12620.
3) Phosphoenolpyruvate => Oxaloacetate. Orthophosphate + Oxaloacetate <=> H2O + Phosphoenolpyruvate + CO2 (R00345, EC 4.1.1.31). Catalysed by phosphoenolpyruvate carboxylase: CKY39_25920.
4) Oxaloacetate => (S)-Malate. (S)-Malate + NAD+ <=> Oxaloacetate + NADH + H+ (R00342, EC 1.1.1.37). Catalysed by malate dehydrogenase: CKY39_25590.
5) (S)-Malate <=> Fumarate. (S)-Malate <=> Fumarate + H2O (R01082, EC 4.2.1.2). Catalysed by fumarate hydratase, class I: CKY39_15640.
6) Fumarate <=> Succinate. Quinone + Succinate <=> Hydroquinone + Fumarate (R02164, EC 1.3.5.1). Catalysed by succinate dehydrogenase flavoprotein subunit: CKY39_25610; succinate dehydrogenase iron-sulfur subunit: sdhB (CKY39_25615); succinate dehydrogenase cytochrome b subunit: sdhC (CKY39_25600); succinate dehydrogenase membrane anchor subunit: sdhD (CKY39_25605).
7) Succinate => Succinyl-CoA. ATP + Succinate + CoA <=> ADP + Orthophosphate + Succinyl-CoA (R00405, EC 6.2.1.5). Catalysed by succinyl-CoA synthetase alpha subunit: CKY39_32470.
8) Succinyl-CoA => 2-Oxoglutarate. Reaction R01197. No gene is listed for this step.
9) 2-Oxoglutarate => Isocitrate. Isocitrate + NADP+ <=> 2-Oxoglutarate + CO2 + NADPH + H+ (R00267, EC 1.1.1.42). Catalysed by isocitrate dehydrogenase: CKY39_26145.
10) Isocitrate => cis-Aconitate. Isocitrate <=> cis-Aconitate + H2O (R01900, EC 4.2.1.3). Catalysed by aconitate hydratase 2 / 2-methylisocitrate dehydratase: CKY39_25570; aconitate hydratase A / 2-methylisocitrate dehydratase: acnA (CKY39_25520).
11) cis-Aconitate => Citrate. Citrate <=> cis-Aconitate + H2O (R01325, EC 4.2.1.3). Catalysed by aconitate hydratase 2 / 2-methylisocitrate dehydratase: CKY39_25570; aconitate hydratase A / 2-methylisocitrate dehydratase: acnA.
12) Citrate => (3S)-Citryl-CoA. Reaction R01322. No gene is listed for this step.
13) (3S)-Citryl-CoA => Oxaloacetate + Acetyl-CoA. Reaction R00354. No gene is listed for this step.

## Further reactions
Acetyl-CoA => Malonyl-CoA. ATP + Acetyl-CoA + HCO3- <=> ADP + Orthophosphate + Malonyl-CoA (R00742, EC 6.4.1.2). Catalysed by acetyl-CoA carboxylase, biotin carboxylase subunit: CKY39_23810; acetyl-CoA carboxylase carboxyl transferase subunit alpha: CKY39_15230; acetyl-CoA carboxylase carboxyl transferase subunit beta: CKY39_25680; acetyl-CoA carboxylase biotin carboxyl carrier protein: accB (CKY39_04755), CKY39_23805.
(R)-Methylmalonyl-CoA <=> Succinyl-CoA (R00833, EC 5.4.99.2). Catalysed by methylmalonyl-CoA mutase: CKY39_20460.
3-Methylfumaryl-CoA => (3S)-Citramalyl-CoA. 3-Methylfumaryl-CoA + H2O <=> (3S)-Citramalyl-CoA (R09282, EC 4.2.1.153). Catalysed by 3-methylfumaryl-CoA hydratase: CKY39_21090.
4-Hydroxybutyryl-CoA => Crotonoyl-CoA. 4-Hydroxybutyryl-CoA <=> Crotonoyl-CoA + H2O (R10782, EC 4.2.1.120). Catalysed by 4-hydroxybutyryl-CoA dehydratase / vinylacetyl-CoA-Delta-isomerase: CKY39_20160.
Acetoacetyl-CoA => Acetyl-CoA. 2 Acetyl-CoA <=> CoA + Acetoacetyl-CoA (R00238, EC 2.3.1.9). Catalysed by acetyl-CoA C-acetyltransferase: CKY39_10235, CKY39_12810, CKY39_21110, CKY39_28805, CKY39_28860, CKY39_29390.
10-Formyltetrahydrofolate => 5,10-Methenyltetrahydrofolate. 5,10-Methenyltetrahydrofolate + H2O <=> 10-Formyltetrahydrofolate + H+ (R01655, EC 3.5.4.9). Catalysed by methylenetetrahydrofolate dehydrogenase (NADP+) / methenyltetrahydrofolate cyclohydrolase: CKY39_20210.
5,10-Methenyltetrahydrofolate => 5,10-Methylenetetrahydrofolate. 5,10-Methylenetetrahydrofolate + NADP+ <=> 5,10-Methenyltetrahydrofolate + NADPH (R01220, EC 1.5.1.5). Catalysed by methylenetetrahydrofolate dehydrogenase (NADP+) / methenyltetrahydrofolate cyclohydrolase: CKY39_20210.
5,10-Methylenetetrahydrofolate => 5-Methyltetrahydrofolate. 5-Methyltetrahydrofolate + NAD+ <=> 5,10-Methylenetetrahydrofolate + NADH + H+ (R07168, EC 1.5.1.54). Catalysed by methylenetetrahydrofolate reductase (NADH): metF (CKY39_29100).
Acetate => Acetyl-CoA. ATP + Acetate + CoA <=> AMP + Diphosphate + Acetyl-CoA (R00235, EC 6.2.1.1). Catalysed by acetyl-CoA synthetase: acs (CKY39_15680).

## Compounds on the reference map, across all species
CO2; Pyruvate; Acetyl-CoA; 2-Oxoglutarate; Acetate; Oxaloacetate; Succinate; Glyoxylate; Formate; Phosphoenolpyruvate; Malonyl-CoA; Succinyl-CoA; Propanoyl-CoA; Tetrahydrofolate; Fumarate; 5,10-Methylenetetrahydrofolate; (S)-Malate; Citrate; 3-Oxopropanoate; Acetyl phosphate; Succinate semialdehyde; 10-Formyltetrahydrofolate; CO; HCO3-; Isocitrate; Acetoacetyl-CoA; cis-Aconitate; 5-Methyltetrahydrofolate; 5,10-Methenyltetrahydrofolate; (3S)-Citryl-CoA; (S)-Methylmalonyl-CoA; Crotonoyl-CoA; Propenoyl-CoA; 4-Hydroxybutanoic acid; (3S)-Citramalyl-CoA; 3-Hydroxypropanoate; (S)-3-Hydroxybutanoyl-CoA; (R)-Methylmalonyl-CoA; L-Malyl-CoA; 3-Hydroxypropionyl-CoA; L-erythro-3-Methylmalyl-CoA; 2-Methylfumaryl-CoA; 4-Hydroxybutyryl-CoA; 3-Methylfumaryl-CoA

## Related pathways
Carbon fixation by Calvin cycle
